EMBL GEMs Lentzea albidocapillata NRRL B 24057: Amino Acid Metabolism
Organism: Lentzea albidocapillata NRRL B 24057
4 reactions and 9 genes.
The model file names no subsystems; reactions are grouped by the subsystem or pathway that their identifiers have in BiGG, VMH, KEGG or MetaCyc, so a group may be only a fragment of its pathway.

- L-Alanine + H2O + NAD+ => H+ + NADH + Ammonium + Pyruvate in the cytosol. L-alanine dehydrogenase (EC 1.4.1.1), encoded by WP_030476632.1 or WP_030481104.1.
- ATP + CoA + Indole 3 acetate => AMP + Diphosphate + S-2-(indol-3-yl)acetyl-CoA in the cytosol. Phenylacetate-CoA ligase (indoleacetate), encoded by WP_030476705.1 or WP_030476917.1 or WP_051769782.1.
- Glyceraldehyde 3-phosphate + L-Glutamine + Alpha-D-Ribose 5-phosphate => L-Glutamate + H+ + 3 H2O + Phosphate + Pyridoxal 5'-phosphate in the cytosol. Pyridoxal-5-phosphate synthase, encoded by WP_030478057.1 and WP_030478065.1.
- N2-Acetyl-L-ornithine + L-Glutamate <=> N-Acetyl-L-glutamate + Ornithine in the cytosol. Ornithine transacetylase (EC 2.3.1.35), encoded by WP_030477653.1 or WP_030481708.1.

Genes: WP_030476632.1, WP_030481104.1, WP_030477653.1, WP_030481708.1, WP_030476705.1, WP_030476917.1, WP_051769782.1, WP_030478057.1, WP_030478065.1